Organism: Candidatus Methanospirare jalkutatii, genome GCA_025962715.1 (Euryarchaeota); 7 of 24 orthologous groups of one pathway present.

- CysG, Uroporphyrinogen-III C-methyltransferase (COG0007; EC 2.1.1.107): N2V74_07515 (UYZ40026.1, 245 aa)
  uroporphyrinogen III + 2 S-adenosyl-L-methionine = precorrin-2 + 2 S-adenosyl-L-homocysteine + H(+)
- CobL, Precorrin-6B methylase 2 (COG2242; EC 2.1.1.132): N2V74_07825 (UYZ40086.1, 235 aa)
  precorrin-6B + 2 S-adenosyl-L-methionine = precorrin-8X + 2 S-adenosyl-L-homocysteine + CO2 + 3 H(+)
- CobB, Cobyrinic acid a,c-diamide synthase (COG1797; EC 6.3.5.9;EC6.3.5.11): N2V74_07440 (UYZ40012.1, 513 aa)
  hydrogenobyrinate + 2 L-glutamine + 2 ATP + 2 H2O = hydrogenobyrinate a,c-diamide + 2 L-glutamate + 2 ADP + 2 phosphate + 2 H(+); cob(II)yrinate + 2 L-glutamine + 2 ATP + 2 H2O = cob(II)yrinate a,c diamide + 2 L-glutamate + 2 ADP + 2 phosphate + 2 H(+)
- CobN, Cobalamin biosynthesis protein CobN, Mg-chelatase (COG1429; EC 6.6.1.2): N2V74_02660 (UYZ40612.1, 796 aa), N2V74_02665 (UYZ40613.1, 531 aa), N2V74_03195 (UYZ40715.1, 531 aa), N2V74_03200 (UYZ40716.1, 796 aa)
  hydrogenobyrinate a,c-diamide + Co(2+) + ATP + H2O = cob(II)yrinate a,c diamide + ADP + phosphate + 5 H(+)
- CobY, GTP:adenosylcobinamide-phosphate guanylyltransferase (COG2266; EC 2.7.7.62): N2V74_01520 (UYZ40405.1, 225 aa), N2V74_04340 (UYZ39439.1, 225 aa)
  adenosylcob(III)inamide phosphate + GTP + H(+) = adenosylcob(III)inamide-GDP + diphosphate
- CobS, Cobalamin synthase CobS (adenosylcobinamide-GDP ribazoletransferase) (COG0368; EC 2.7.8.26): N2V74_01740 (UYZ40443.1, 267 aa), N2V74_04120 (UYZ39401.1, 267 aa)
  (1) alpha-ribazole + adenosylcob(III)inamide-GDP = adenosylcob(III)alamin + GMP + H(+). (2) alpha-ribazole 5'-phosphate + adenosylcob(III)inamide-GDP = adenosylcob(III)alamin 5'-phosphate + GMP + H(+)
- CbiZ, Adenosylcobinamide hydrolase (COG1865; EC 3.5.1.90): N2V74_01720 (UYZ40440.1, 359 aa), N2V74_04140 (UYZ39404.1, 359 aa)
  adenosylcob(III)inamide + H2O = (R)-1-aminopropan-2-ol + adenosylcob(III)yrate
Not found in this genome: CobF (COG2243), CobJ (COG1010), CobM (COG2875), CobK (COG2099), CobL (COG2241), CobH (COG2082), CobT2 (COG4547), BtuR (COG2109), PduO (COG2096), CobQ (COG1492), CbiB (COG1270), CobU (COG2087), CbiK (COG4822), SirB (COG2138), CbiG (COG2073), CbiD (COG1903), CobT (COG2038)

Pathway or system: Cobalamine/B12 biosynthesis.
